7-cyano-7-deazaguanine biosynthesis in Notoacmeibacter ruber

Class: Purine metabolism. Proteins placed by automatic annotation (unreviewed entries).

Member: 6-carboxytetrahydropterin synthase (EC 4.1.2.50). Genes: D8780_09455 (A0A3L7JDK9)
  7,8-dihydroneopterin 3'-triphosphate + H2O = 6-carboxy-5,6,7,8-tetrahydropterin + triphosphate + acetaldehyde + 2 H(+) [RHEA:27966]
Member: 7-carboxy-7-deazaguanine synthase (EC 4.3.99.3). Genes: queE (D8780_09450, A0A3L7JD57)
  6-carboxy-5,6,7,8-tetrahydropterin + H(+) = 7-carboxy-7-carbaguanine + NH4(+) [RHEA:27974]
Member: 7-cyano-7-deazaguanine synthase (EC 6.3.4.20). Genes: queC (D8780_09445, A0A3L7JCK1)
  7-carboxy-7-carbaguanine + NH4(+) + 2 ATP = 7-cyano-7-carbaguanine + 2 AMP + 2 diphosphate + 2 H(+) [RHEA:27982]
